L-leucine biosynthesis in Candidatus Methanomassiliicoccus intestinalis Issoire-Mx1

Class: Amino-acid biosynthesis. Proteins placed by automatic annotation (unreviewed entries).

Sub-pathway: L-leucine from 3-methyl-2-oxobutanoate
Step 2 of 4: 3-isopropylmalate dehydratase (EC 4.2.1.33). Genes: leuC (MMINT_13340, R9T7J3), leuD (MMINT_13350, R9TAI8)
  (2R,3S)-3-isopropylmalate = (2S)-2-isopropylmalate [RHEA:32287]
Step 4 of 4: branched-chain-amino-acid transaminase (EC 2.6.1.42). Genes: ilvE (MMINT_00560, R9T725)
  L-isoleucine + 2-oxoglutarate = (S)-3-methyl-2-oxopentanoate + L-glutamate [RHEA:24801]
  L-valine + 2-oxoglutarate = 3-methyl-2-oxobutanoate + L-glutamate [RHEA:24813]
  L-leucine + 2-oxoglutarate = 4-methyl-2-oxopentanoate + L-glutamate [RHEA:18321]
